(R)-noradrenaline biosynthesis in Chaetops frenatus

Class: Catecholamine biosynthesis. Proteins placed by automatic annotation (unreviewed entries).

Sub-pathway: (R)-noradrenaline from dopamine
Step 1 of 1: dopamine beta-monooxygenase (EC 1.14.17.1). Genes: Dbh (CHAFRE_R04175, A0A7L3ESJ4)
  dopamine + 2 L-ascorbate + O2 = (R)-noradrenaline + 2 monodehydro-L-ascorbate radical + H2O [RHEA:19117]
